Organism: Alcaligenes pakistanensis. Proteins placed by automatic annotation (unreviewed entries).

Sub-pathway: 5-oxo-4,5-dihydro-2-furylacetate from catechol
Step 1 of 3: catechol 1,2-dioxygenase (EC 1.13.11.1). Genes: catA (GCM10010096_26410, A0A8H9M6A2)
  catechol + O2 = cis,cis-muconate + 2 H(+) [RHEA:23852]
Step 3 of 3: muconolactone Delta-isomerase (EC 5.3.3.4). Genes: GCM10010096_26370 (A0A8H9IKJ3)
  (S)-muconolactone = (4,5-dihydro-5-oxofuran-2-yl)-acetate [RHEA:12348]

Pathway: beta-ketoadipate pathway (aromatic compound metabolism) in Alcaligenes pakistanensis.
